Organism: Cucumis sativus L.
Source: MapMan bin assignment (PLAZA 5.0)

Glutathione S-conjugate transporter (3):
CsaV3_6G003650, CsaV3_6G052230, CsaV3_6G052240

MapMan bin: External stimuli response > toxic compounds > arsenic > vacuolar sequestration
Identifier: 26.7.2.4
Parent bin: External stimuli response > toxic compounds > arsenic
Child terms with annotated genes: External stimuli response > toxic compounds > arsenic > vacuolar sequestration > glutathione S-conjugate transporter (3)
